Clusters of the STRING functional association network
Organism: Marispirochaeta aestuarii

Dehydrogenase, E1 component, and e3 binding domain: ORC37729.1 (Hypothetical protein); ORC36915.1 (Hypothetical protein); ORC36942.1 (Transketolase); ORC36212.1 (Dehydrogenase); ORC36213.1 (Hypothetical protein); pdhA (Pyruvate dehydrogenase (acetyl-transferring) E1 component subunit alph); ORC35331.1 (Pyruvate dehydrogenase complex E1 component subunit beta); ORC35332.1 (Pyruvate dehydrogenase complex dihydrolipoamide acetyltransferase); ORC35333.1 (Dihydrolipoyl dehydrogenase); ORC35116.1 (Dehydrogenase); ORC35117.1 (Dihydrolipoyl dehydrogenase); ORC35118.1 (Hypothetical protein)
Mixed, incl. Vacuole, and Trp repressor/replication initiator: ORC35428.1 (Hypothetical protein); ORC34924.1 (Hypothetical protein); ORC34926.1 (Hypothetical protein); ORC31813.1 (Transcriptional regulator); ORC31814.1 (Hypothetical protein)
Dehydrogenase, E1 component, and Dihydrolipoamide dehydrogenase: ORC36915.1 (Hypothetical protein); ORC36942.1 (Transketolase); ORC36212.1 (Dehydrogenase); ORC36213.1 (Hypothetical protein); ORC35333.1 (Dihydrolipoyl dehydrogenase)
Mixed, incl. ABC3 transporter permease protein domain, and Lipoprotein transport: ORC38312.1 (TetR family transcriptional regulator); ORC38313.1 (Hypothetical protein); ORC38314.1 (Outer membrane lipoprotein-sorting protein); ORC38315.1 (Hypothetical protein); ORC35989.1 (Hypothetical protein); ORC35990.1 (Hypothetical protein); ORC35991.1 (Hypothetical protein); ORC35992.1 (Hypothetical protein); ORC35427.1 (Hypothetical protein); ORC35429.1 (Hypothetical protein); ORC35430.1 (ArsR family transcriptional regulator); ORC35431.1 (Hypothetical protein); ORC35432.1 (Hypothetical protein); ORC35433.1 (Lipoprotein ABC transporter ATP-binding protein LolD); ORC35434.1 (Hypothetical protein); ORC35435.1 (Hypothetical protein); ORC34881.1 (Hypothetical protein); ORC34882.1 (Outer membrane lipoprotein-sorting protein); ORC34883.1 (Hypothetical protein); ORC34884.1 (Hypothetical protein); ORC34885.1 (Lipoprotein ABC transporter ATP-binding protein LolD); ORC34886.1 (GntR family transcriptional regulator); ORC34629.1 (Hypothetical protein); ORC34630.1 (Hypothetical protein); ORC34631.1 (Hypothetical protein); ORC34632.1 (Outer membrane lipoprotein-sorting protein); ORC34633.1 (Hypothetical protein); ORC34634.1 (ABC transporter); ORC34635.1 (Hypothetical protein); ORC34437.1 (Hypothetical protein); cas2 (CRISPR-associated endonuclease Cas2); prfB (Peptide chain release factor 2); ORC34440.1 (Two-component system response regulator); ORC34441.1 (Hypothetical protein); ORC34443.1 (Hypothetical protein); ORC34444.1 (Hypothetical protein); lolD (Lipoprotein ABC transporter ATP-binding protein); ORC34446.1 (Hypothetical protein); ORC34447.1 (Hypothetical protein); ORC34448.1 (Hypothetical protein); ORC34449.1 (Clp protease); ORC32820.1 (Hypothetical protein); ORC32821.1 (Hypothetical protein); ORC32822.1 (Hypothetical protein); ORC32823.1 (Hypothetical protein)
Mixed, incl. Outer membrane lipoprotein-sorting protein, and FtsX-like permease family: ORC38312.1 (TetR family transcriptional regulator); ORC38313.1 (Hypothetical protein); ORC38314.1 (Outer membrane lipoprotein-sorting protein); ORC38315.1 (Hypothetical protein); ORC35989.1 (Hypothetical protein); ORC35990.1 (Hypothetical protein); ORC35991.1 (Hypothetical protein); ORC35992.1 (Hypothetical protein); ORC35427.1 (Hypothetical protein); ORC35429.1 (Hypothetical protein); ORC35430.1 (ArsR family transcriptional regulator); ORC35431.1 (Hypothetical protein); ORC35432.1 (Hypothetical protein); ORC35433.1 (Lipoprotein ABC transporter ATP-binding protein LolD); ORC35434.1 (Hypothetical protein); ORC35435.1 (Hypothetical protein); ORC34881.1 (Hypothetical protein); ORC34882.1 (Outer membrane lipoprotein-sorting protein); ORC34883.1 (Hypothetical protein); ORC34884.1 (Hypothetical protein); ORC34885.1 (Lipoprotein ABC transporter ATP-binding protein LolD); ORC34886.1 (GntR family transcriptional regulator); ORC34629.1 (Hypothetical protein); ORC34630.1 (Hypothetical protein); ORC34631.1 (Hypothetical protein); ORC34632.1 (Outer membrane lipoprotein-sorting protein); ORC34633.1 (Hypothetical protein); ORC34634.1 (ABC transporter); ORC34635.1 (Hypothetical protein); ORC32820.1 (Hypothetical protein); ORC32821.1 (Hypothetical protein); ORC32822.1 (Hypothetical protein); ORC32823.1 (Hypothetical protein)
Mixed, incl. FtsX-like permease family, and Lipoprotein: ORC35427.1 (Hypothetical protein); ORC35429.1 (Hypothetical protein); ORC35430.1 (ArsR family transcriptional regulator); ORC35431.1 (Hypothetical protein); ORC35432.1 (Hypothetical protein); ORC35433.1 (Lipoprotein ABC transporter ATP-binding protein LolD); ORC35434.1 (Hypothetical protein); ORC35435.1 (Hypothetical protein); ORC34881.1 (Hypothetical protein); ORC34882.1 (Outer membrane lipoprotein-sorting protein); ORC34883.1 (Hypothetical protein); ORC34884.1 (Hypothetical protein); ORC34885.1 (Lipoprotein ABC transporter ATP-binding protein LolD); ORC34886.1 (GntR family transcriptional regulator); ORC34629.1 (Hypothetical protein); ORC34630.1 (Hypothetical protein); ORC34631.1 (Hypothetical protein); ORC34632.1 (Outer membrane lipoprotein-sorting protein); ORC34633.1 (Hypothetical protein); ORC34634.1 (ABC transporter); ORC34635.1 (Hypothetical protein)
Mixed, incl. FtsX-like permease family, and Lipoprotein: ORC34881.1 (Hypothetical protein); ORC34882.1 (Outer membrane lipoprotein-sorting protein); ORC34883.1 (Hypothetical protein); ORC34884.1 (Hypothetical protein); ORC34885.1 (Lipoprotein ABC transporter ATP-binding protein LolD); ORC34886.1 (GntR family transcriptional regulator); ORC34629.1 (Hypothetical protein); ORC34630.1 (Hypothetical protein); ORC34631.1 (Hypothetical protein); ORC34632.1 (Outer membrane lipoprotein-sorting protein); ORC34633.1 (Hypothetical protein); ORC34634.1 (ABC transporter); ORC34635.1 (Hypothetical protein)
Mixed, incl. Protein ubiquitination, and Lipoprotein localisation LolA/LolB/LppX: ORC34630.1 (Hypothetical protein); ORC34631.1 (Hypothetical protein); ORC34632.1 (Outer membrane lipoprotein-sorting protein); ORC34633.1 (Hypothetical protein); ORC34634.1 (ABC transporter)
MacB-like periplasmic core domain, and Lipoprotein: ORC34881.1 (Hypothetical protein); ORC34882.1 (Outer membrane lipoprotein-sorting protein); ORC34883.1 (Hypothetical protein); ORC34884.1 (Hypothetical protein); ORC34885.1 (Lipoprotein ABC transporter ATP-binding protein LolD)
MacB-like periplasmic core domain, and ABC transporter, lipoprotein release, LolD-like: ORC35431.1 (Hypothetical protein); ORC35432.1 (Hypothetical protein); ORC35433.1 (Lipoprotein ABC transporter ATP-binding protein LolD); ORC35434.1 (Hypothetical protein); ORC35435.1 (Hypothetical protein)
Mixed, incl. Patched family, and Tetracyclin repressor-like, C-terminal domain superfamily: ORC38312.1 (TetR family transcriptional regulator); ORC38313.1 (Hypothetical protein); ORC38314.1 (Outer membrane lipoprotein-sorting protein); ORC38315.1 (Hypothetical protein); ORC35989.1 (Hypothetical protein); ORC35990.1 (Hypothetical protein); ORC35991.1 (Hypothetical protein); ORC35992.1 (Hypothetical protein)
Mixed, incl. UVR domain, and MacB-like periplasmic core domain: ORC34437.1 (Hypothetical protein); cas2 (CRISPR-associated endonuclease Cas2); prfB (Peptide chain release factor 2); ORC34440.1 (Two-component system response regulator); ORC34441.1 (Hypothetical protein); ORC34443.1 (Hypothetical protein); ORC34444.1 (Hypothetical protein); lolD (Lipoprotein ABC transporter ATP-binding protein); ORC34446.1 (Hypothetical protein); ORC34447.1 (Hypothetical protein); ORC34448.1 (Hypothetical protein); ORC34449.1 (Clp protease)
Mixed, incl. MacB-like periplasmic core domain, and Peptide chain release factor: prfB (Peptide chain release factor 2); ORC34440.1 (Two-component system response regulator); ORC34441.1 (Hypothetical protein); ORC34443.1 (Hypothetical protein); ORC34444.1 (Hypothetical protein); lolD (Lipoprotein ABC transporter ATP-binding protein); ORC34446.1 (Hypothetical protein)
Mixed, incl. Multidrug efflux transporter AcrB TolC docking domain, DN/DC subdomains, and RND efflux pump, membrane fusion protein: ORC36272.1 (ABC transporter ATP-binding protein); ORC36273.1 (Hypothetical protein); ORC36274.1 (Hypothetical protein); ORC36275.1 (Hypothetical protein); ORC36363.1 (Isomerase); ORC36278.1 (NAD(P) transhydrogenase subunit alpha); ORC36279.1 (NAD(P) transhydrogenase subunit alpha); ORC36280.1 (NAD synthetase); ORC36287.1 (Hypothetical protein); ORC36288.1 (Acriflavin resistance protein); ORC36289.1 (Hypothetical protein); ORC34149.1 (Hypothetical protein); ORC34150.1 (Hypothetical protein); ORC34151.1 (Hypothetical protein); ORC34152.1 (Hypothetical protein); ORC33848.1 (Hypothetical protein); ORC33849.1 (Hypothetical protein); ORC32976.1 (Hypothetical protein); ORC32977.1 (Hypothetical protein); ORC32978.1 (Acriflavin resistance protein); ORC32601.1 (Hypothetical protein); ORC32602.1 (Hypothetical protein); ORC32603.1 (Macrolide ABC transporter ATP-binding protein); ORC32604.1 (Hypothetical protein); ORC32605.1 (Hypothetical protein); ORC32606.1 (Hypothetical protein); ORC31822.1 (Hypothetical protein); ORC31824.1 (Hypothetical protein); ORC31825.1 (Hypothetical protein); ORC31826.1 (Hypothetical protein); ORC31827.1 (Hypothetical protein); ORC31828.1 (Hypothetical protein); ORC31146.1 (Hypothetical protein); ORC31147.1 (Hypothetical protein); ORC31148.1 (Hypothetical protein); ORC30741.1 (Hypothetical protein); ORC30742.1 (Acriflavin resistance protein)
Mixed, incl. Multidrug efflux transporter AcrB TolC docking domain, DN/DC subdomains, and RND efflux pump, membrane fusion protein: ORC36287.1 (Hypothetical protein); ORC36288.1 (Acriflavin resistance protein); ORC36289.1 (Hypothetical protein); ORC34149.1 (Hypothetical protein); ORC34150.1 (Hypothetical protein); ORC34151.1 (Hypothetical protein); ORC34152.1 (Hypothetical protein); ORC33848.1 (Hypothetical protein); ORC33849.1 (Hypothetical protein); ORC32976.1 (Hypothetical protein); ORC32977.1 (Hypothetical protein); ORC32978.1 (Acriflavin resistance protein); ORC32601.1 (Hypothetical protein); ORC32602.1 (Hypothetical protein); ORC32603.1 (Macrolide ABC transporter ATP-binding protein); ORC32604.1 (Hypothetical protein); ORC32605.1 (Hypothetical protein); ORC32606.1 (Hypothetical protein); ORC31822.1 (Hypothetical protein); ORC31824.1 (Hypothetical protein); ORC31825.1 (Hypothetical protein); ORC31826.1 (Hypothetical protein); ORC31827.1 (Hypothetical protein); ORC31828.1 (Hypothetical protein); ORC31146.1 (Hypothetical protein); ORC31147.1 (Hypothetical protein); ORC31148.1 (Hypothetical protein); ORC30741.1 (Hypothetical protein); ORC30742.1 (Acriflavin resistance protein)
Mixed, incl. Multidrug efflux transporter AcrB TolC docking domain, DN/DC subdomains, and RND efflux pump, membrane fusion protein: ORC36287.1 (Hypothetical protein); ORC36288.1 (Acriflavin resistance protein); ORC36289.1 (Hypothetical protein); ORC34149.1 (Hypothetical protein); ORC34150.1 (Hypothetical protein); ORC34151.1 (Hypothetical protein); ORC34152.1 (Hypothetical protein); ORC33848.1 (Hypothetical protein); ORC33849.1 (Hypothetical protein); ORC32976.1 (Hypothetical protein); ORC32977.1 (Hypothetical protein); ORC32978.1 (Acriflavin resistance protein); ORC32601.1 (Hypothetical protein); ORC32602.1 (Hypothetical protein); ORC32603.1 (Macrolide ABC transporter ATP-binding protein); ORC32604.1 (Hypothetical protein); ORC32605.1 (Hypothetical protein); ORC32606.1 (Hypothetical protein); ORC31146.1 (Hypothetical protein); ORC31147.1 (Hypothetical protein); ORC31148.1 (Hypothetical protein); ORC30741.1 (Hypothetical protein); ORC30742.1 (Acriflavin resistance protein)
Multidrug efflux transporter AcrB TolC docking domain, DN/DC subdomains, and HlyD family secretion protein: ORC36287.1 (Hypothetical protein); ORC36288.1 (Acriflavin resistance protein); ORC36289.1 (Hypothetical protein); ORC34149.1 (Hypothetical protein); ORC34150.1 (Hypothetical protein); ORC34151.1 (Hypothetical protein); ORC34152.1 (Hypothetical protein); ORC33848.1 (Hypothetical protein); ORC33849.1 (Hypothetical protein); ORC32976.1 (Hypothetical protein); ORC32977.1 (Hypothetical protein); ORC32978.1 (Acriflavin resistance protein); ORC31146.1 (Hypothetical protein); ORC31147.1 (Hypothetical protein); ORC31148.1 (Hypothetical protein); ORC30741.1 (Hypothetical protein); ORC30742.1 (Acriflavin resistance protein)
HlyD family secretion protein, and Multidrug efflux transporter AcrB TolC docking domain, DN/DC subdomains: ORC36287.1 (Hypothetical protein); ORC36288.1 (Acriflavin resistance protein); ORC36289.1 (Hypothetical protein); ORC33848.1 (Hypothetical protein); ORC33849.1 (Hypothetical protein); ORC32976.1 (Hypothetical protein); ORC32977.1 (Hypothetical protein); ORC32978.1 (Acriflavin resistance protein); ORC30741.1 (Hypothetical protein); ORC30742.1 (Acriflavin resistance protein)
RND efflux pump, membrane fusion protein, and AcrB/AcrD/AcrF family: ORC32976.1 (Hypothetical protein); ORC32977.1 (Hypothetical protein); ORC32978.1 (Acriflavin resistance protein); ORC30741.1 (Hypothetical protein); ORC30742.1 (Acriflavin resistance protein)
Mixed, incl. Barrel-sandwich domain of CusB or HlyD membrane-fusion, and ABC transporter, lipoprotein release, LolD-like: ORC32601.1 (Hypothetical protein); ORC32602.1 (Hypothetical protein); ORC32603.1 (Macrolide ABC transporter ATP-binding protein); ORC32604.1 (Hypothetical protein); ORC32605.1 (Hypothetical protein)
Mixed, incl. Patched family, and DNA-binding HTH domain, TetR-type, conserved site: ORC31824.1 (Hypothetical protein); ORC31825.1 (Hypothetical protein); ORC31826.1 (Hypothetical protein); ORC31827.1 (Hypothetical protein); ORC31828.1 (Hypothetical protein)
Mixed, incl. Proton transmembrane transport, and ABC transporter, lipoprotein release, LolD-like: ORC36272.1 (ABC transporter ATP-binding protein); ORC36273.1 (Hypothetical protein); ORC36274.1 (Hypothetical protein); ORC36275.1 (Hypothetical protein); ORC36363.1 (Isomerase); ORC36278.1 (NAD(P) transhydrogenase subunit alpha); ORC36279.1 (NAD(P) transhydrogenase subunit alpha); ORC36280.1 (NAD synthetase)
Mixed, incl. ATP-binding cassette (ABC) transporter complex, and ABC transporter-like, conserved site: ORC38465.1 (Microcin ABC transporter ATP-binding protein); ORC38351.1 (ABC transporter permease); ORC38352.1 (Microcin ABC transporter permease); ORC38353.1 (Hypothetical protein); ORC38378.1 (Choline ABC transporter permease subunit); ORC38379.1 (Hypothetical protein); ORC38470.1 (Glycine/betaine ABC transporter substrate-binding protein); ORC37757.1 (Peptide ABC transporter ATP-binding protein); ORC37980.1 (Peptide ABC transporter ATP-binding protein); ORC37758.1 (Peptide ABC transporter permease); ORC37759.1 (ABC transporter); ORC37760.1 (ABC transporter substrate-binding protein); ORC37850.1 (Hypothetical protein); ORC37951.1 (With OppABCD is involved in the transport of oligopeptides); B4O97_02855 (Peptide ABC transporter ATP-binding protein); ORC37953.1 (Peptide ABC transporter); ORC37954.1 (Peptide ABC transporter); ORC36193.1 (Hypothetical protein); ORC36360.1 (ABC transporter ATP-binding protein); ORC36262.1 (ABC transporter permease); ORC36319.1 (Polar amino acid ABC transporter ATP-binding protein); ORC36320.1 (ABC transporter permease); ORC36321.1 (Amino acid ABC transporter substrate-binding protein); ORC35999.1 (ABC transporter ATP-binding protein); ORC36000.1 (Glycine/betaine ABC transporter); ORC36001.1 (Glycine/betaine ABC transporter); ORC35594.1 (Basic amino acid ABC transporter substrate-binding protein); ORC35595.1 (Amino acid ABC transporter permease); glnQ (Similar to ATP-binding component of ABC transporters); ORC35625.1 (With OppABCD is involved in the transport of oligopeptides); dppD (DppD and DppF are the ATP-binding components of the ABC dipeptide tran); ORC35627.1 (Diguanylate cyclase); ORC35628.1 (Peptide ABC transporter permease); ORC35629.1 (ABC transporter substrate-binding protein); ORC35437.1 (Branched chain amino acid ABC transporter substrate-binding protein); ORC35438.1 (LivHMGF is the membrane component of the LIV-I/LS branched-chain amino); ORC35439.1 (Branched-chain amino acid ABC transporter permease); ORC35440.1 (ABC transporter ATP-binding protein); livF (Branched-chain amino acid ABC transporter ATP-binding protein); ORC35047.1 (Hypothetical protein); ORC35048.1 (Hypothetical protein); ORC34933.1 (Hypothetical protein); ORC34715.1 (Hypothetical protein); ORC34118.1 (Polar amino acid ABC transporter ATP-binding protein); ORC34175.1 (ABC transporter permease); ORC34119.1 (ABC transporter substrate-binding protein); ORC34135.1 (Hypothetical protein); ORC34155.1 (Hypothetical protein); ORC34156.1 (Hypothetical protein); ORC34157.1 (Hypothetical protein); ORC34158.1 (ABC transporter substrate-binding protein); ORC34055.1 (Hypothetical protein); ORC34056.1 (Hypothetical protein); ORC34057.1 (Hypothetical protein); ORC34058.1 (Hypothetical protein); ORC34059.1 (ABC transporter ATP-binding protein); ORC34060.1 (Hypothetical protein); ORC34061.1 (Hypothetical protein)
Mixed, incl. ATP-binding cassette (ABC) transporter complex, and Peptide transport: ORC38465.1 (Microcin ABC transporter ATP-binding protein); ORC38351.1 (ABC transporter permease); ORC38352.1 (Microcin ABC transporter permease); ORC38353.1 (Hypothetical protein); ORC37757.1 (Peptide ABC transporter ATP-binding protein); ORC37980.1 (Peptide ABC transporter ATP-binding protein); ORC37758.1 (Peptide ABC transporter permease); ORC37759.1 (ABC transporter); ORC37760.1 (ABC transporter substrate-binding protein); ORC37850.1 (Hypothetical protein); ORC37951.1 (With OppABCD is involved in the transport of oligopeptides); B4O97_02855 (Peptide ABC transporter ATP-binding protein); ORC37953.1 (Peptide ABC transporter); ORC37954.1 (Peptide ABC transporter); ORC36193.1 (Hypothetical protein); ORC36360.1 (ABC transporter ATP-binding protein); ORC36262.1 (ABC transporter permease); ORC36319.1 (Polar amino acid ABC transporter ATP-binding protein); ORC36320.1 (ABC transporter permease); ORC36321.1 (Amino acid ABC transporter substrate-binding protein); ORC35594.1 (Basic amino acid ABC transporter substrate-binding protein); ORC35595.1 (Amino acid ABC transporter permease); glnQ (Similar to ATP-binding component of ABC transporters); ORC35625.1 (With OppABCD is involved in the transport of oligopeptides); dppD (DppD and DppF are the ATP-binding components of the ABC dipeptide tran); ORC35627.1 (Diguanylate cyclase); ORC35628.1 (Peptide ABC transporter permease); ORC35629.1 (ABC transporter substrate-binding protein); ORC35437.1 (Branched chain amino acid ABC transporter substrate-binding protein); ORC35438.1 (LivHMGF is the membrane component of the LIV-I/LS branched-chain amino); ORC35439.1 (Branched-chain amino acid ABC transporter permease); ORC35440.1 (ABC transporter ATP-binding protein); livF (Branched-chain amino acid ABC transporter ATP-binding protein); ORC35047.1 (Hypothetical protein); ORC35048.1 (Hypothetical protein); ORC34933.1 (Hypothetical protein); ORC34715.1 (Hypothetical protein); ORC34118.1 (Polar amino acid ABC transporter ATP-binding protein); ORC34175.1 (ABC transporter permease); ORC34119.1 (ABC transporter substrate-binding protein); ORC34055.1 (Hypothetical protein); ORC34056.1 (Hypothetical protein); ORC34057.1 (Hypothetical protein); ORC34058.1 (Hypothetical protein); ORC34059.1 (ABC transporter ATP-binding protein); ORC34060.1 (Hypothetical protein); ORC34061.1 (Hypothetical protein)
Amino acid transport, and ABC-2 transporter: ORC36193.1 (Hypothetical protein); ORC36360.1 (ABC transporter ATP-binding protein); ORC36262.1 (ABC transporter permease); ORC36319.1 (Polar amino acid ABC transporter ATP-binding protein); ORC36320.1 (ABC transporter permease); ORC36321.1 (Amino acid ABC transporter substrate-binding protein); ORC35594.1 (Basic amino acid ABC transporter substrate-binding protein); ORC35595.1 (Amino acid ABC transporter permease); glnQ (Similar to ATP-binding component of ABC transporters); ORC35437.1 (Branched chain amino acid ABC transporter substrate-binding protein); ORC35438.1 (LivHMGF is the membrane component of the LIV-I/LS branched-chain amino); ORC35439.1 (Branched-chain amino acid ABC transporter permease); ORC35440.1 (ABC transporter ATP-binding protein); livF (Branched-chain amino acid ABC transporter ATP-binding protein); ORC34715.1 (Hypothetical protein); ORC34118.1 (Polar amino acid ABC transporter ATP-binding protein); ORC34175.1 (ABC transporter permease); ORC34119.1 (ABC transporter substrate-binding protein); ORC34055.1 (Hypothetical protein); ORC34056.1 (Hypothetical protein); ORC34057.1 (Hypothetical protein); ORC34058.1 (Hypothetical protein); ORC34059.1 (ABC transporter ATP-binding protein); ORC34060.1 (Hypothetical protein); ORC34061.1 (Hypothetical protein)
Amino acid transport, and Ionotropic glutamate receptor, C-terminal: ORC36193.1 (Hypothetical protein); ORC36319.1 (Polar amino acid ABC transporter ATP-binding protein); ORC36320.1 (ABC transporter permease); ORC36321.1 (Amino acid ABC transporter substrate-binding protein); ORC35594.1 (Basic amino acid ABC transporter substrate-binding protein); ORC35595.1 (Amino acid ABC transporter permease); glnQ (Similar to ATP-binding component of ABC transporters); ORC35437.1 (Branched chain amino acid ABC transporter substrate-binding protein); ORC35438.1 (LivHMGF is the membrane component of the LIV-I/LS branched-chain amino); ORC35439.1 (Branched-chain amino acid ABC transporter permease); ORC35440.1 (ABC transporter ATP-binding protein); livF (Branched-chain amino acid ABC transporter ATP-binding protein); ORC34715.1 (Hypothetical protein); ORC34118.1 (Polar amino acid ABC transporter ATP-binding protein); ORC34175.1 (ABC transporter permease); ORC34119.1 (ABC transporter substrate-binding protein)
Ionotropic glutamate receptor, C-terminal, and Amino acid ABC transporter, permease protein, 3-TM domain: ORC35594.1 (Basic amino acid ABC transporter substrate-binding protein); ORC35595.1 (Amino acid ABC transporter permease); glnQ (Similar to ATP-binding component of ABC transporters); ORC34118.1 (Polar amino acid ABC transporter ATP-binding protein); ORC34175.1 (ABC transporter permease); ORC34119.1 (ABC transporter substrate-binding protein)
Branched-chain amino acid transport, and Leu/Ile/Val-binding protein: ORC35437.1 (Branched chain amino acid ABC transporter substrate-binding protein); ORC35438.1 (LivHMGF is the membrane component of the LIV-I/LS branched-chain amino); ORC35439.1 (Branched-chain amino acid ABC transporter permease); ORC35440.1 (ABC transporter ATP-binding protein); livF (Branched-chain amino acid ABC transporter ATP-binding protein)
ABC-2 transporter, and Tetracyclin repressor-like, C-terminal domain superfamily: ORC34055.1 (Hypothetical protein); ORC34058.1 (Hypothetical protein); ORC34059.1 (ABC transporter ATP-binding protein); ORC34060.1 (Hypothetical protein); ORC34061.1 (Hypothetical protein)
Peptide transport, and Solute-binding protein family 5: ORC37757.1 (Peptide ABC transporter ATP-binding protein); ORC37980.1 (Peptide ABC transporter ATP-binding protein); ORC37758.1 (Peptide ABC transporter permease); ORC37759.1 (ABC transporter); ORC37760.1 (ABC transporter substrate-binding protein); ORC37850.1 (Hypothetical protein); ORC37951.1 (With OppABCD is involved in the transport of oligopeptides); B4O97_02855 (Peptide ABC transporter ATP-binding protein); ORC37953.1 (Peptide ABC transporter); ORC37954.1 (Peptide ABC transporter); ORC35625.1 (With OppABCD is involved in the transport of oligopeptides); dppD (DppD and DppF are the ATP-binding components of the ABC dipeptide tran); ORC35627.1 (Diguanylate cyclase); ORC35628.1 (Peptide ABC transporter permease); ORC35629.1 (ABC transporter substrate-binding protein); ORC34933.1 (Hypothetical protein)
Solute-binding protein family 5, and Peptide transport: ORC37757.1 (Peptide ABC transporter ATP-binding protein); ORC37980.1 (Peptide ABC transporter ATP-binding protein); ORC37758.1 (Peptide ABC transporter permease); ORC37759.1 (ABC transporter); ORC37760.1 (ABC transporter substrate-binding protein); ORC37850.1 (Hypothetical protein); ORC37951.1 (With OppABCD is involved in the transport of oligopeptides); B4O97_02855 (Peptide ABC transporter ATP-binding protein); ORC37953.1 (Peptide ABC transporter); ORC37954.1 (Peptide ABC transporter); ORC34933.1 (Hypothetical protein)
